CTP biosynthesis via de novo pathway in Flavimobilis soli

Class: Pyrimidine metabolism. Proteins placed by automatic annotation (unreviewed entries).

Sub-pathway: UDP from UMP (UMPK route)
Step 1 of 1: UMP kinase (EC 2.7.4.22). Genes: pyrH (ATL41_0659, A0A2A9EAI9)
  UMP + ATP = UDP + ADP [RHEA:24400]

Sub-pathway: CTP from UDP
Step 2 of 2: CTP synthase (glutamine hydrolyzing) (EC 6.3.4.2). Genes: pyrG (ATL41_0511, A0A2A9EAC8)
  UTP + L-glutamine + ATP + H2O = CTP + L-glutamate + ADP + phosphate + 2 H(+) [RHEA:26426]
  L-glutamine + H2O = L-glutamate + NH4(+) [RHEA:15889]
  UTP + NH4(+) + ATP = CTP + ADP + phosphate + 2 H(+) [RHEA:16597]
